Oxidative phosphorylation - Staphylococcus warneri
KEGG pathway swa00190
Organism: Staphylococcus warneri (Prokaryotes > Bacteria > Bacilli > Staphylococcus)
Genes are placed on KEGG's reference pathway by orthology. The organism may not use every step.
Class: Metabolism > Energy metabolism

Reactions
Succinate + Quinone => Fumarate + Hydroquinone. Quinone + Succinate <=> Hydroquinone + Fumarate (R02164, EC 1.3.5.1). Catalysed by succinate dehydrogenase flavoprotein subunit: sdhA (A284_08130); succinate dehydrogenase iron-sulfur subunit: sdhB (A284_08125); succinate dehydrogenase cytochrome b subunit: A284_08135.

Other genes on the map
A284_09025: NADH dehydrogenase-like protein [K03885; EC 1.6.5.9]
A284_08250: protoheme IX farnesyltransferase [K02257; EC 2.5.1.141]
A284_08255: heme synthase [K02259; EC 1.17.99.9]
A284_08540: hypothetical protein [K02829; EC 7.1.1.5]
A284_08535: putative quinol oxidase polypeptide III [K02828; EC 7.1.1.5]
A284_08530: quinol oxidase subunit 1 [K02827; EC 7.1.1.5]
A284_08525: hypothetical protein [K02826; EC 7.1.1.5]
A284_08400: cytochrome D ubiquinol oxidase subunit I [K00425; EC 7.1.1.7]
A284_08395: cytochrome d ubiquinol oxidase subunit II [K00426; EC 7.1.1.7]
A284_03940: F0F1 ATP synthase subunit alpha [K02111; EC 7.1.2.2, 7.2.2.1]
A284_03950: F0F1 ATP synthase subunit beta [K02112; EC 7.1.2.2, 7.2.2.1]
A284_03945: F0F1 ATP synthase subunit gamma [K02115]
A284_03935: F0F1 ATP synthase subunit delta [K02113]
atpC (A284_03955): F0F1 ATP synthase subunit epsilon [K02114]
A284_03920: F0F1 ATP synthase subunit A [K02108]
A284_03930: F0F1 ATP synthase subunit B [K02109]
A284_03925: F0F1 ATP synthase subunit C [K02110]
A284_04410: putative manganese-dependent inorganic pyrophosphatase [K15986; EC 3.6.1.1]
A284_02115: polyphosphate kinase [K00937; EC 2.7.4.1]

Compounds on the reference map, across all species
H2O; ATP; NAD+; NADH; Oxygen; ADP; Orthophosphate; Diphosphate; Succinate; H+; Fumarate; Triphosphate

Modules complete in this genome
Cytochrome aa3-600 menaquinol oxidase (M00416)
F-type ATPase, prokaryotes and chloroplasts (M00157)
